Organism: Solanum tuberosum
Source: MapMan bin assignment (PLAZA 5.0)

Genes assigned to this bin (1):
- LOC102584293 (photosynthetic NDH subunit of lumenal location 3, chloroplastic)

MapMan bin: Photosynthesis > photophosphorylation > chlororespiration > NADH dehydrogenase-like (NDH) complex > lumen subcomplex L > component PnsL3/PQL2
Identifier: 1.1.8.1.4.3
Parent bin: Photosynthesis > photophosphorylation > chlororespiration > NADH dehydrogenase-like (NDH) complex > lumen subcomplex L
